XMP biosynthesis via salvage pathway in Cetobacterium somerae ATCC BAA-474

Class: Purine metabolism. Proteins placed by automatic annotation (unreviewed entries).

Sub-pathway: XMP from xanthine
Step 1 of 1: xanthine phosphoribosyltransferase (EC 2.4.2.22). Genes: xpt (HMPREF0202_00039, U7VEV2)
  XMP + diphosphate = xanthine + 5-phospho-alpha-D-ribose 1-diphosphate [RHEA:10800]
